MapMan bin: External stimuli response > carbon dioxide > sensing and signalling > signal transducer kinase (CBC)
Species: Oropetium thomaeum
Database: MapMan bin assignment (PLAZA 5.0)
Identifier: 26.2.1.4
Parent bin: External stimuli response > carbon dioxide > sensing and signalling

Genes assigned to this bin (2):
- Ot_Chr5_g03783
- Ot_Chr3_g11820
